# O-Antigen nucleotide sugar biosynthesis - Treponema phagedenis
KEGG pathway tphg00541
Organism: Treponema phagedenis (Prokaryotes > Bacteria > Spirochaetota > Treponema)
Derived from the reference map by orthology, which does not show that the pathway is active here.
Class: Metabolism > Glycan biosynthesis and metabolism

[dTDP-L-Rha biosynthesis, Glc-1P => dTDP-L-Rha (module M00793, complete in this genome)]
(1) D-Glucose 1-phosphate => dTDP-glucose. dTTP + D-Glucose 1-phosphate <=> Diphosphate + dTDP-glucose (R02328, EC 2.7.7.24). Catalysed by glucose-1-phosphate thymidylyltransferase: rfbA (FUT81_06785).
(2) dTDP-glucose => dTDP-4-oxo-6-deoxy-D-glucose. dTDP-glucose <=> dTDP-4-oxo-6-deoxy-D-glucose + H2O (R06513, EC 4.2.1.46). Catalysed by dTDP-glucose 4,6-dehydratase: rfbB (FUT81_06770).
(3) dTDP-4-oxo-6-deoxy-D-glucose <=> dTDP-4-dehydro-beta-L-rhamnose (R06514, EC 5.1.3.13). Catalysed by dTDP-4-dehydrorhamnose 3,5-epimerase: rfbC (FUT81_06780).
(4) dTDP-4-dehydro-beta-L-rhamnose => dTDP-L-rhamnose. dTDP-L-rhamnose + NADP+ <=> dTDP-4-dehydro-beta-L-rhamnose + NADPH + H+ (R02777, EC 1.1.1.133). Catalysed by dTDP-4-dehydrorhamnose reductase: rfbD (FUT81_06775).

[Modules complete in this genome]
* dTDP-L-Rha biosynthesis, Glc-1P => dTDP-L-Rha (M00793)
